Organism: Paraburkholderia sediminicola. Proteins placed by automatic annotation (unreviewed entries).

Member: lipid IVA 3-deoxy-D-manno-octulosonic acid transferase (EC 2.4.99.12). Genes: waaA (LMG24238_04737, A0A6J5BW79)
  lipid IVA (E. coli) + CMP-3-deoxy-beta-D-manno-octulosonate = alpha-Kdo-(2->6)-lipid IVA (E. coli) + CMP + H(+) [RHEA:28066]

Pathway: LPS core biosynthesis (bacterial outer membrane biogenesis) in Paraburkholderia sediminicola.
